Organism: Rhodococcus spongiicola. Proteins placed by automatic annotation (unreviewed entries).

Other members. Genes: EF834_15620 (A0A438AQB1)

Pathway: cell wall polysaccharide biosynthesis (cell wall biogenesis) in Rhodococcus spongiicola.
